Fatty Acid Metabolism in Fibrisoma limi BUZ 3
Subsystem of EMBL GEMs Fibrisoma limi BUZ 3, a genome-scale metabolic model of Fibrisoma limi BUZ 3. It holds 4 reactions and 1 gene.
The model file names no subsystems; reactions are grouped by the subsystem or pathway that their identifiers have in BiGG, VMH, KEGG or MetaCyc, so a group may be only a fragment of its pathway.

reaction | equation | compartment | EC | gene rule | PMID
PLCD | H2O + Phosphatidyl 1D myo inositol → 1,2-Diacyl-sn-glycerol (dihexadecanoyl, n-C16:0) + H+ + 1D-myo-Inositol 1-phosphate | cytosol | - | WP_009283181.1 | -
PLIPA1E160 | H2O + Phosphatidylethanolamine (dihexadecanoyl, n-C16:0) → 2-Acyl-sn-glycero-3-phosphoethanolamine (n-C16:0) + H+ + Hexadecanoate (n-C16:0) | cytosol | 3.1.1.32 | - | -
PLIPA1E180 | H2O + Phosphatidylethanolamine (dioctadecanoyl, n-C18:0) → 2-Acyl-sn-glycero-3-phosphoethanolamine (n-C18:0) + H+ + Octadecanoate (n-C18:0) | cytosol | 3.1.1.32 | - | -
FAS200 | 3 H+ + Malonyl-CoA + 2 NADPH + Octadecanoate (n-C18:0) → CO2 + CoA + H2O + 2 NADP+ + Arachidic acid | cytosol | - | - | -